A KEGG organism pathway
Organism: Fretibacter rubidus (Prokaryotes > Bacteria > Alphaproteobacteria > Fretibacter)
Genes are placed on KEGG's reference pathway by orthology. The organism may not use every step.
Only part of this genome's gene assignments is listed here.

Reactions
* Homogentisate => 4-Maleylacetoacetate. Homogentisate + Oxygen <=> 4-Maleylacetoacetate (R02519, EC 1.13.11.5). Catalysed by homogentisate 1,2-dioxygenase: hmgA (AB6B37_11340).
* 4-Maleylacetoacetate <=> 4-Fumarylacetoacetate (R03181, EC 5.2.1.2). Catalysed by maleylacetoacetate isomerase: maiA (AB6B37_11330).

Name of this pathway: Styrene degradation - Fretibacter rubidus
KEGG pathway frb00643
Class: Metabolism > Xenobiotics biodegradation and metabolism
